Target: Ptpn18
Organism: Rattus norvegicus (translated from human by orthology)
Evidence: text mining, prediction, high-throughput screens or automatic expansion of pathway diagrams; not curated as such by hand
Identifier: A0A8I6AHV1

Text-mined or predicted regulation:
- Esr1 regulates transcription of Ptpn18 [HTRIdb, PAZAR, DoRothEA confidence D; PMID 18414489]
- Transcription factors without a cited paper, each regulates transcription of Ptpn18: A0A8I5ZJF5, A6HTZ6, Bcl6, Brf2, Creb3l1, E2f6, Esr2, Etv1, Setdb1, Srebf1, Tcf7, Tfdp1 [ReMap, DoRothEA confidence D]; A0A8I5ZMQ8 [HOCOMOCO, PAZAR, DoRothEA confidence C]; E2f4, Egr1, Ets1, Fos, Gata2, Gata3, Hnf4a, Tfap2c, Zfp263 [PAZAR, DoRothEA confidence D]